Glycine and Serine Metabolism in Jiangella gansuensis DSM 44835
Subsystem of EMBL GEMs Jiangella gansuensis DSM 44835, a genome-scale metabolic model of Jiangella gansuensis DSM 44835. It holds 10 reactions and 17 genes.
The model file names no subsystems; reactions are grouped by the subsystem or pathway that their identifiers have in BiGG, VMH, KEGG or MetaCyc, so a group may be only a fragment of its pathway.

- NADP+ + D-Serine <=> 2-Aminomalonate semialdehyde + H+ + NADPH in the cytosol. D-serine dehydrogenase, encoded by WP_026876736.1.
- NADP+ + L-Serine <=> 2-Aminomalonate semialdehyde + H+ + NADPH in the cytosol. L-serine dehydrogenase (EC 1.1.1.276), encoded by WP_026875175.1 or WP_026876736.1.
- ATP + (R)-Glycerate => D-Glycerate 2-phosphate + ADP + H+ in the cytosol. Glycerate kinase (EC 2.7.1.31), encoded by WP_026876939.1.
- 3-Phospho-D-glycerate + NAD+ => 3-Phosphohydroxypyruvate + H+ + NADH in the cytosol. Phosphoglycerate dehydrogenase (EC 1.1.1.95), encoded by WP_026875430.1 or WP_026876345.1 or WP_051426040.1.
- 3-Phosphohydroxypyruvate + L-Glutamate => 2-Oxoglutarate + O-Phospho-L-serine in the cytosol. Phosphoserine transaminase (EC 2.6.1.52), encoded by WP_026874660.1.
- H2O + O-Phospho-L-serine => Phosphate + L-Serine in the cytosol. Phosphoserine phosphatase (L-serine) (EC 3.1.3.3), encoded by WP_026874628.1 or WP_026874929.1 or WP_035812770.1.
- L-Serine + 5,6,7,8-Tetrahydrofolate <=> Glycine + H2O + 5,10-Methylenetetrahydrofolate in the cytosol. Glycine hydroxymethyltransferase, reversible (EC 2.1.2.1), encoded by WP_026876119.1.
- Acetyl-CoA + Glycine <=> L-2-Amino-3-oxobutanoate + CoA in the cytosol. Glycine C-acetyltransferase (EC 2.3.1.37), encoded by WP_026874896.1.
- L-Serine => Ammonium + Pyruvate in the cytosol. L-serine deaminase (EC 4.3.1.19), encoded by WP_026874642.1 or WP_026874975.1 or WP_026876812.1.
- NAD+ + L-Threonine => L-2-Amino-3-oxobutanoate + H+ + NADH in the cytosol. L-threonine dehydrogenase (EC 1.1.1.103), encoded by WP_026874895.1 or WP_026876322.1.

Genes: WP_026876736.1, WP_026876119.1, WP_026874896.1, WP_026876939.1, WP_026875175.1, WP_026875430.1, WP_026876345.1, WP_051426040.1, WP_026874660.1, WP_026874628.1, WP_026874929.1, WP_035812770.1, WP_026874642.1, WP_026874975.1, WP_026876812.1, WP_026874895.1, WP_026876322.1